Thiamine diphosphate biosynthesis in Salmonella enterica subsp. enterica serovar Typhimurium str. SL1344

Class: Cofactor biosynthesis. Proteins placed by automatic annotation (unreviewed entries).

Sub-pathway: 4-methyl-5-(2-phosphoethyl)-thiazole from 5-(2-hydroxyethyl)-4-methylthiazole
Step 1 of 1: hydroxyethylthiazole kinase (EC 2.7.1.50). Genes: thiM (SL1344_2124, A0A0H3NDG1)
  5-(2-hydroxyethyl)-4-methylthiazole + ATP = 4-methyl-5-(2-phosphooxyethyl)-thiazole + ADP + H(+) [RHEA:24212]

Sub-pathway: thiamine phosphate from 4-amino-2-methyl-5-diphosphomethylpyrimidine and 4-methyl-5-(2-phosphoethyl)-thiazole
Step 1 of 1: thiamine phosphate synthase (EC 2.5.1.3). Genes: thiE (SL1344_4102, A0A0H3NIB8)
  4-methyl-5-(2-phosphooxyethyl)-thiazole + 4-amino-2-methyl-5-(diphosphooxymethyl)pyrimidine + H(+) = thiamine phosphate + diphosphate [RHEA:22328]
  2-(2-carboxy-4-methylthiazol-5-yl)ethyl phosphate + 4-amino-2-methyl-5-(diphosphooxymethyl)pyrimidine + 2 H(+) = thiamine phosphate + CO2 + diphosphate [RHEA:47848]
  2-[(2R,5Z)-2-carboxy-4-methylthiazol-5(2H)-ylidene]ethyl phosphate + 4-amino-2-methyl-5-(diphosphooxymethyl)pyrimidine + 2 H(+) = thiamine phosphate + CO2 + diphosphate [RHEA:47844]

Sub-pathway: thiamine phosphate from thiamine
Step 1 of 1: thiamine kinase (EC 2.7.1.89). Genes: thiK (SL1344_1145, A0A0H3NAA9)
  thiamine + ATP = thiamine phosphate + ADP + H(+) [RHEA:12012]

Sub-pathway: thiamine diphosphate from thiamine phosphate
Step 1 of 1: thiamine-phosphate kinase (EC 2.7.4.16). Genes: thiL (SL1344_0413, A0A0H3N8V9)
  thiamine phosphate + ATP = thiamine diphosphate + ADP [RHEA:15913]

Not placed at a step:
Member: tRNA uracil 4-sulfurtransferase (EC 2.8.1.4). Genes: thiI (SL1344_0419, A0A0H3NI88)
  [ThiI sulfur-carrier protein]-S-sulfanyl-L-cysteine + a uridine in tRNA + 2 reduced [2Fe-2S]-[ferredoxin] + ATP + H(+) = [ThiI sulfur-carrier protein]-L-cysteine + a 4-thiouridine in tRNA + 2 oxidized [2Fe-2S]-[ferredoxin] + AMP + diphosphate [RHEA:24176]
  [ThiS sulfur-carrier protein]-C-terminal Gly-Gly-AMP + S-sulfanyl-L-cysteinyl-[cysteine desulfurase] + AH2 = [ThiS sulfur-carrier protein]-C-terminal-Gly-aminoethanethioate + L-cysteinyl-[cysteine desulfurase] + A + AMP + 2 H(+) [RHEA:43340]
Member: phosphomethylpyrimidine synthase (EC 4.1.99.17). Genes: thiC (SL1344_4103, A0A0H3NP05)
  5-amino-1-(5-phospho-beta-D-ribosyl)imidazole + S-adenosyl-L-methionine = 4-amino-2-methyl-5-(phosphooxymethyl)pyrimidine + CO + 5'-deoxyadenosine + formate + L-methionine + 3 H(+) [RHEA:24840]
Member: thiazole synthase (EC 2.8.1.10). Genes: thiG (SL1344_4099, A0A0H3NIM3)
  [ThiS sulfur-carrier protein]-C-terminal-Gly-aminoethanethioate + 2-iminoacetate + 1-deoxy-D-xylulose 5-phosphate = [ThiS sulfur-carrier protein]-C-terminal Gly-Gly + 2-[(2R,5Z)-2-carboxy-4-methylthiazol-5(2H)-ylidene]ethyl phosphate + 2 H2O + H(+) [RHEA:26297]
Other members. Genes: thiD (SL1344_2123, A0A0H3NJ02)
